Tetrahydrofolate biosynthesis in Acanthopleuribacter pedis

Class: Cofactor biosynthesis. Proteins placed by automatic annotation (unreviewed entries).

Other members. Genes: folK (J3U88_20935, A0A8J7Q990)
